Pathway: Phosphotransferase system (PTS) - Enterobacter bugandensis
KEGG pathway ebg02060
Organism: Enterobacter bugandensis (Prokaryotes > Bacteria > Enterobacteria > Enterobacter)
Derived from the reference map by orthology, which does not show that the pathway is active here.
Class: Environmental Information Processing > Membrane transport

The phosphoenolpyruvate (PEP)-dependent phosphotransferase system (PTS) is a major mechanism used by bacteria for uptake of carbohydrates, particularly hexoses, hexitols, and disaccharides, where the source of energy is from PEP. The PTS consists of two general components, enzyme I (EI) and histidine phosphocarrier protein (HPr), and of membrane-bound sugar specific permeases (enzymes II). Each enzyme II (EII) complex consists of one or two hydrophobic integral membrane domains (domains C and D) and two hydrophilic domains (domains A and B). EII complexes may exist as distinct proteins or as a single multidomain protein. The PTS catalyzes the uptake of carbohydrates and their conversion into their respective phosphoesters during transport. There are four successive phosphoryl transfers in the PTS. Initial autophosphorylation of EI, using PEP as a substrate, is followed by transfer of the phosphoryl group from EI to HPr. EIIA catalyzes the self-phosphoryl transfer from HPr after which the phosphoryl group is transferred to histidine or cysteine residues of EIIB. The sugar is transported through the membrane-bound EIIC and is phosphorylated by the appropriate sugar-specific EIIB.

Interactions and regulation (reference wiring, genes placed by orthology):
  ptsI activates ptsH by phosphorylation.
  ptsH activates the complex of FAI37_13000 [crr] + ptsG, nagE, the complex of malX/FAI37_11295 [malX]/FAI37_12565 [malX] + FAI37_13000 [crr], FAI37_12410 [scrA]/FAI37_17885 [scrA], the complex of ascF + FAI37_13000 [crr], the complex of treB + FAI37_13000 [crr], FAI37_13000 [crr], the complex of celB group (celB, chbC, FAI37_03530 [celB], FAI37_06375 [celB], FAI37_22575 [celB]) + chbB group (chbB, FAI37_05520 [celA], FAI37_06370 [celA], FAI37_18795 [celA]) + chbA/FAI37_05525 [celC]/FAI37_06385 [celC], FAI37_05920 [mtlA], mngA, the complex of FAI37_15855 [manZ] + FAI37_15860 [manY] + manX, the complex of agaV + FAI37_09600 [agaE] + FAI37_09605 [agaW] + FAI37_09595 [agaF], FAI37_09595 [agaF], the complex of srlE + srlB + srlA, the complex of ulaA/FAI37_13560 [ulaA] + ulaC/FAI37_13550 [ulaC] + ulaB/FAI37_13555 [ulaB] and FAI37_01140 [ptsG] by phosphorylation.
  The complex of FAI37_13000 [crr] + ptsG is linked to D-Glucose 6-phosphate (relation type not given).
  The complex of FAI37_15855 [manZ] + FAI37_15860 [manY] + manX is linked to D-Mannose 6-phosphate (relation type not given).
  FAI37_01140 [ptsG] is linked to D-Glucose 6-phosphate (relation type not given).
  nagE is linked to N-Acetyl-D-glucosamine 6-phosphate (relation type not given).
  The complex of malX/FAI37_11295 [malX]/FAI37_12565 [malX] + FAI37_13000 [crr] is linked to Maltose 6'-phosphate/D-Glucose 6-phosphate (relation type not given).
  FAI37_12410 [scrA]/FAI37_17885 [scrA] is linked to Sucrose 6-phosphate (relation type not given).
  The complex of ascF + FAI37_13000 [crr] is linked to Arbutin 6-phosphate/Salicin 6-phosphate/6-Phospho-beta-D-glucosyl-(1,4)-D-glucose (relation type not given).
  FAI37_09595 [agaF] is linked to D-Galactosamine 6-phosphate (relation type not given).
  The complex of agaV + FAI37_09600 [agaE] + FAI37_09605 [agaW] + FAI37_09595 [agaF] is linked to N-Acetyl-D-galactosamine 6-phosphate (relation type not given).
  FAI37_13000 [crr] is linked to N-Acetylmuramic acid 6-phosphate (relation type not given).
  The complex of treB + FAI37_13000 [crr] is linked to alpha,alpha'-Trehalose 6-phosphate (relation type not given).
  The complex of srlE + srlB + srlA is linked to Sorbitol 6-phosphate (relation type not given).
  mngA is linked to 2-O-(6-Phospho-alpha-mannosyl)-D-glycerate (relation type not given).
  FAI37_05920 [mtlA] is linked to D-Mannitol 1-phosphate (relation type not given).
  The complex of ulaA/FAI37_13560 [ulaA] + ulaC/FAI37_13550 [ulaC] + ulaB/FAI37_13555 [ulaB] is linked to L-Ascorbate 6-phosphate (relation type not given).
  The complex of celB group + chbB group + chbA/FAI37_05525 [celC]/FAI37_06385 [celC] is linked to N,N'-Diacetylchitobiose 6'-phosphate/6-Phospho-beta-D-glucosyl-(1,4)-D-glucose (relation type not given).
  ptsI activates ptsH/FAI37_14000 [fruB] by phosphorylation.
  ptsH/FAI37_14000 [fruB] activates fruA/FAI37_04140 [fruA] by phosphorylation.
  D-Glucose is linked to the complex of FAI37_13000 [crr] + ptsG (relation type not given).
  D-Mannose is linked to the complex of FAI37_15855 [manZ] + FAI37_15860 [manY] + manX (relation type not given).
  fruK is linked to beta-D-Fructose 1,6-bisphosphate (relation type not given).
  N-Acetyl-D-glucosamine is linked to nagE (relation type not given).
  Maltose/D-Glucose is linked to the complex of malX/FAI37_11295 [malX]/FAI37_12565 [malX] + FAI37_13000 [crr] (relation type not given).
  D-Glucose/D-Glucoside is linked to FAI37_01140 [ptsG] (relation type not given).
  ptsP activates npr by phosphorylation.
  npr activates ptsN by phosphorylation.
  Sucrose is linked to FAI37_12410 [scrA]/FAI37_17885 [scrA] (relation type not given).
  Arbutin/Salicin/Cellobiose is linked to the complex of ascF + FAI37_13000 [crr] (relation type not given).
  N-Acetyl-D-galactosamine is linked to the complex of agaV + FAI37_09600 [agaE] + FAI37_09605 [agaW] + FAI37_09595 [agaF] (relation type not given).
  D-Galactosamine is linked to FAI37_09595 [agaF] (relation type not given).
  Nitrogen is linked to ptsN (relation type not given).
  alpha,alpha-Trehalose is linked to the complex of treB + FAI37_13000 [crr] (relation type not given).
  N-Acetylmuramate is linked to FAI37_13000 [crr] (relation type not given).
  D-Sorbitol is linked to the complex of srlE + srlB + srlA (relation type not given).
  Mannitol is linked to FAI37_05920 [mtlA] (relation type not given).
  2-O-(alpha-D-Mannosyl)-D-glycerate is linked to mngA (relation type not given).
  Ascorbate is linked to the complex of ulaA/FAI37_13560 [ulaA] + ulaC/FAI37_13550 [ulaC] + ulaB/FAI37_13555 [ulaB] (relation type not given).
  Cellobiose/Chitobiose is linked to the complex of celB group + chbB group + chbA/FAI37_05525 [celC]/FAI37_06385 [celC] (relation type not given).

Genes:
  fruK (FAI37_14005): 1-phosphofructokinase [K00882; EC 2.7.1.56]
  FAI37_09595: PTS sugar transporter subunit IIA [K02744; EC 2.7.1.-]
  agaV (FAI37_09610): PTS N-acetylgalactosamine transporter subunit IIB [K02745; EC 2.7.1.-]
  FAI37_09605: PTS mannose/fructose/sorbose/N-acetylgalactosamine transporter subunit IIC [K02746]
  FAI37_09600: PTS mannose/fructose/sorbose transporter family subunit IID [K02747]
  FAI37_06565: PTS alpha-glucoside transporter subunit IICB [K02750; EC 2.7.1.208, 2.7.1.-]
  ascF (FAI37_11555): PTS cellobiose/arbutin/salicin transporter subunit IIBC [K02753; EC 2.7.1.-]
  FAI37_05525: PTS lactose/cellobiose transporter subunit IIA [K02759; EC 2.7.1.196, 2.7.1.205]
  FAI37_06385: PTS lactose/cellobiose transporter subunit IIA [K02759; EC 2.7.1.196, 2.7.1.205]
  chbA (FAI37_20270): PTS N,N'-diacetylchitobiose transporter subunit IIA [K02759; EC 2.7.1.196, 2.7.1.205]
  FAI37_05520: PTS sugar transporter subunit IIB [K02760; EC 2.7.1.196, 2.7.1.205]
  FAI37_06370: PTS sugar transporter subunit IIB [K02760; EC 2.7.1.196, 2.7.1.205]
  FAI37_18795: PTS cellobiose transporter subunit IIB [K02760; EC 2.7.1.196, 2.7.1.205]
  chbB (FAI37_20280): PTS N,N'-diacetylchitobiose transporter subunit IIB [K02760; EC 2.7.1.196, 2.7.1.205]
  FAI37_03530: PTS sugar transporter subunit IIC [K02761]
  FAI37_06375: PTS sugar transporter subunit IIC [K02761]
  celB (FAI37_12815): PTS cellobiose transporter subunit IIC [K02761]
  chbC (FAI37_20275): PTS N,N'-diacetylchitobiose transporter subunit IIC [K02761]
  FAI37_22575: PTS sugar transporter subunit IIC [K02761]
  FAI37_04140: PTS lactose transporter subunit IIB [K02770; EC 2.7.1.202]
  fruA (FAI37_14010): PTS fructose transporter subunit IIBC [K02770; EC 2.7.1.202]
  FAI37_13000: PTS glucose transporter subunit IIA [K02777; EC 2.7.1.-]
  ptsG (FAI37_20970): PTS glucose transporter subunit IIBC [K02779; EC 2.7.1.199]
  srlB (FAI37_11615): PTS glucitol/sorbitol transporter subunit IIA [K02781; EC 2.7.1.198]
  srlE (FAI37_11620): PTS glucitol/sorbitol transporter subunit IIB [K02782; EC 2.7.1.198]
  srlA (FAI37_11625): PTS glucitol/sorbitol transporter subunit IIC [K02783]
  ptsH (FAI37_13010): phosphocarrier protein Hpr [K02784]
  FAI37_11295: PTS glucose transporter subunit IIB [K02791; EC 2.7.1.199, 2.7.1.208]
  FAI37_12565: PTS glucose transporter subunit IIBC [K02791; EC 2.7.1.199, 2.7.1.208]
  malX (FAI37_19515): PTS maltose transporter subunit IICB [K02791; EC 2.7.1.199, 2.7.1.208]
  manX (FAI37_15865): PTS mannose transporter subunit IIAB [K02794; EC 2.7.1.191]
  FAI37_15860: PTS mannose/fructose/sorbose transporter subunit IIC [K02795]
  FAI37_15855: PTS mannose transporter subunit IID [K02796]
  FAI37_05920: PTS mannitol transporter subunit IICBA [K02800; EC 2.7.1.197]
  nagE (FAI37_00315): PTS N-acetyl glucosamine transporter subunit IIABC [K02804; EC 2.7.1.193]
  ptsN (FAI37_09265): PTS IIA-like nitrogen regulatory protein PtsN [K02806; EC 2.7.1.-]
  FAI37_12410: PTS sugar transporter subunit IIC [K02810; EC 2.7.1.211]
  FAI37_17885: PTS sucrose transporter subunit IIBC [K02810; EC 2.7.1.211]
  treB (FAI37_04120): PTS trehalose transporter subunit IIBC [K02819; EC 2.7.1.201]
  ulaC (FAI37_04430): PTS ascorbate transporter subunit IIA [K02821; EC 2.7.1.194]
  FAI37_13550: PTS sugar transporter subunit IIA [K02821; EC 2.7.1.194]
  ulaB (FAI37_04435): PTS ascorbate transporter subunit IIB [K02822; EC 2.7.1.194]
  FAI37_13555: PTS sugar transporter subunit IIB [K02822; EC 2.7.1.194]
  ulaA (FAI37_04440): PTS ascorbate transporter subunit IIC [K03475]
  FAI37_13560: PTS ascorbate transporter subunit IIC [K03475]
  ptsI (FAI37_13005): phosphoenolpyruvate-protein phosphotransferase PtsI [K08483; EC 2.7.3.9]
  ptsP (FAI37_11070): phosphoenolpyruvate--protein phosphotransferase [K08484; EC 2.7.3.9]
  npr (FAI37_09255): PTS phosphocarrier protein NPr [K08485]
  FAI37_14000: fused PTS fructose transporter subunit IIA/HPr protein [K11183; EC 2.7.1.202]
  mngA (FAI37_00135): PTS 2-O-a-mannosyl-D-glycerate transporter subunit IIABC [K11200; EC 2.7.1.195]
  FAI37_01140: PTS N-acetylglucosamine transporter subunit IICB [K20118; EC 2.7.1.199]
